Organism: BD1-7 clade bacterium. Proteins placed by automatic annotation (unreviewed entries).

Sub-pathway: ADP-L-glycero-beta-D-manno-heptose from D-glycero-beta-D-manno-heptose 7-phosphate
Step 1 of 4: D-glycero-beta-D-manno-heptose-7-phosphate kinase (EC 2.7.1.167); D-glycero-beta-D-manno-heptose 1-phosphate adenylyltransferase (EC 2.7.7.70). Genes: hldE_2 (OPDIPICF_02598, A0A5S9P0V0)
  D-glycero-beta-D-manno-heptose 7-phosphate + ATP = D-glycero-beta-D-manno-heptose 1,7-bisphosphate + ADP + H(+) [RHEA:27473]
  D-glycero-beta-D-manno-heptose 1-phosphate + ATP + H(+) = ADP-D-glycero-beta-D-manno-heptose + diphosphate [RHEA:27465]

Pathway: ADP-L-glycero-beta-D-manno-heptose biosynthesis (nucleotide-sugar biosynthesis) in BD1-7 clade bacterium.
